# Toluene degradation - Neoasaia chiangmaiensis
KEGG pathway nch00623
Organism: Neoasaia chiangmaiensis (Prokaryotes > Bacteria > Alphaproteobacteria > Neoasaia)
Derived from the reference map by orthology, which does not show that the pathway is active here.
Class: Metabolism > Xenobiotics biodegradation and metabolism

Reactions:
  3-Chloro-2-methyldienelactone => 3-Chloro-2-methylmaleylacetate. 3-Chloro-2-methyldienelactone + H2O <=> 3-Chloro-2-methylmaleylacetate (R09220, EC 3.1.1.45). Catalysed by carboxymethylenebutenolidase: A0U93_02595.
  2-Chloro-5-methyl-cis-dienelactone => 2-Chloro-5-methylmaleylacetate. 2-Chloro-5-methyl-cis-dienelactone + H2O <=> 2-Chloro-5-methylmaleylacetate (R09222, EC 3.1.1.45). Catalysed by carboxymethylenebutenolidase: A0U93_02595.
